# Protein modification > phosphorylation > TKL protein kinase superfamily > protein kinase (CrlRLK1)

Organism: Brachypodium distachyon
Source: MapMan bin assignment (PLAZA 5.0)

Genes assigned to this bin (13):
LOC100845018, LOC100832452, LOC100828047, LOC104582009, LOC100845253, LOC100831980, LOC100844560, LOC100839805, LOC100846473, LOC100834311, LOC100828225, LOC100838128, LOC100838088

Identifier: 18.4.1.16
Parent bin: Protein modification > phosphorylation > TKL protein kinase superfamily
